MapMan bin: Nucleotide metabolism > pyrimidines > de novo biosynthesis
Species: Chenopodium quinoa
Database: MapMan bin assignment (PLAZA 5.0)
Identifier: 6.2.1
Parent bin: Nucleotide metabolism > pyrimidines
Child terms with annotated genes: Nucleotide metabolism > pyrimidines > de novo biosynthesis > carbamoyl phosphate synthetase heterodimer (4); Nucleotide metabolism > pyrimidines > de novo biosynthesis > aspartate transcarbamoylase (2); Nucleotide metabolism > pyrimidines > de novo biosynthesis > dihydroorotase (4); Nucleotide metabolism > pyrimidines > de novo biosynthesis > dihydroorotate dehydrogenase (2); Nucleotide metabolism > pyrimidines > de novo biosynthesis > UMP synthase (4); Nucleotide metabolism > pyrimidines > de novo biosynthesis > CTP synthetase (4)

Nucleotide metabolism > pyrimidines > de novo biosynthesis > carbamoyl phosphate synthetase heterodimer (4):
- LOC110713923 (carbamoyl-phosphate synthase large chain, chloroplastic-like)
- LOC110685368 (carbamoyl-phosphate synthase large chain, chloroplastic-like)
- LOC110702481 (carbamoyl-phosphate synthase small chain, chloroplastic-like)
- AUR62010627

Nucleotide metabolism > pyrimidines > de novo biosynthesis > aspartate transcarbamoylase (2):
LOC110720919, AUR62015837

Nucleotide metabolism > pyrimidines > de novo biosynthesis > dihydroorotase (4):
LOC110734206 LOC110738156 LOC110734268 AUR62024621

Nucleotide metabolism > pyrimidines > de novo biosynthesis > dihydroorotate dehydrogenase (2):
AUR62030167 LOC110705267

Nucleotide metabolism > pyrimidines > de novo biosynthesis > UMP synthase (4):
- AUR62026849
- LOC110682221 (uridine 5'-monophosphate synthase-like)
- LOC110716288 (uridine 5'-monophosphate synthase-like)
- LOC110717364 (uridine 5'-monophosphate synthase-like)

Nucleotide metabolism > pyrimidines > de novo biosynthesis > CTP synthetase (4):
AUR62011840 AUR62032341 LOC110727490 LOC110733081
